Pathway: Ubiquinone and other terpenoid-quinone biosynthesis - Enterobacter kobei ENHKU01
KEGG pathway eno00130
Organism: Enterobacter kobei ENHKU01 (Prokaryotes > Bacteria > Enterobacteria > Enterobacter)
Derived from the reference map by orthology, which does not show that the pathway is active here.
Class: Metabolism > Metabolism of cofactors and vitamins

Ubiquinone (UQ), also called coenzyme Q, and plastoquinone (PQ) are electron carriers in oxidative phosphorylation and photosynthesis, respectively. The quinoid nucleus of ubiquinone is derived from the shikimate pathway; 4-hydroxybenzoate is directly formed from chorismate in bacteria, while it can be formed from either chorismate or tyrosine in yeast. The following biosynthesis of terpenoid moiety involves reactions of prenylation, decarboxylation, and three hydroxylations alternating with three methylations. The order of these reactions are somewhat different between bacteria and yeast. Phylloquinone (vitamin K1), menaquinone (vitamin K2), and tocopherol (vitamin E) are fat-soluble vitamins. Phylloquinone is a compound present in all photosynthetic plants serving as a cofactor for photosystem I-mediated electron transport. Menaquinone is an obligatory component of the electron-transfer pathway in bacteria.

Menaquinone biosynthesis, chorismate (+ polyprenyl-PP) => menaquinol (module M00116, complete in this genome):
1. Chorismate <=> Isochorismate (R01717, EC 5.4.4.2). Catalysed by isochorismate synthase: ECENHK_06095; menaquinone-specific isochorismate synthase: ECENHK_15395.
2. Isochorismate => 2-Succinyl-5-enolpyruvyl-6-hydroxy-3-cyclohexene-1-carboxylate. Isochorismate + 2-Oxoglutarate <=> 2-Succinyl-5-enolpyruvyl-6-hydroxy-3-cyclohexene-1-carboxylate + CO2 (R08165, EC 2.2.1.9). Catalysed by 2-succinyl-5-enolpyruvyl-6-hydroxy-3-cyclohexene-1-carboxylate synthase: ECENHK_15390.
3. 2-Succinyl-5-enolpyruvyl-6-hydroxy-3-cyclohexene-1-carboxylate => (1R,6R)-6-Hydroxy-2-succinylcyclohexa-2,4-diene-1-carboxylate. 2-Succinyl-5-enolpyruvyl-6-hydroxy-3-cyclohexene-1-carboxylate <=> (1R,6R)-6-Hydroxy-2-succinylcyclohexa-2,4-diene-1-carboxylate + Pyruvate (R08166, EC 4.2.99.20). Catalysed by 2-succinyl-6-hydroxy-2,4-cyclohexadiene-1-carboxylate synthase: ECENHK_15385.
4. (1R,6R)-6-Hydroxy-2-succinylcyclohexa-2,4-diene-1-carboxylate => 2-Succinylbenzoate. 2-Succinylbenzoate + H2O <=> (1R,6R)-6-Hydroxy-2-succinylcyclohexa-2,4-diene-1-carboxylate (R04031, EC 4.2.1.113). Catalysed by o-succinylbenzoate synthase: ECENHK_15375.
5. 2-Succinylbenzoate => 2-Succinylbenzoyl-CoA. ATP + 2-Succinylbenzoate + CoA <=> AMP + Diphosphate + 2-Succinylbenzoyl-CoA (R04030, EC 6.2.1.26). Catalysed by o-succinylbenzoate---CoA ligase: ECENHK_15370.
6. 2-Succinylbenzoyl-CoA <=> 1,4-Dihydroxy-2-naphthoyl-CoA. 2-Succinylbenzoyl-CoA <=> 1,4-Dihydroxy-2-naphthoyl-CoA + H2O (R07263, EC 4.1.3.36). Catalysed by naphthoate synthase: ECENHK_15380.
7. 1,4-Dihydroxy-2-naphthoyl-CoA => 1,4-Dihydroxy-2-naphthoate. 1,4-Dihydroxy-2-naphthoyl-CoA + H2O <=> 1,4-Dihydroxy-2-naphthoate + CoA (R07262, EC 3.1.2.28). Catalysed by 1,4-dihydroxy-2-naphthoyl-CoA hydrolase: ECENHK_09310.
8. 1,4-Dihydroxy-2-naphthoate + all-trans-Polyprenyl diphosphate => Demethylmenaquinol. all-trans-Polyprenyl diphosphate + 1,4-Dihydroxy-2-naphthoate <=> Demethylmenaquinol + Diphosphate + CO2 (R10757, EC 2.5.1.74). Catalysed by 1,4-dihydroxy-2-naphthoate polyprenyltransferase: ECENHK_21645.
9. Demethylmenaquinol => Menaquinol. Demethylmenaquinol + S-Adenosyl-L-methionine <=> Menaquinol + S-Adenosyl-L-homocysteine (R09736, EC 2.1.1.163). Catalysed by demethylmenaquinone methyltransferase / 2-methoxy-6-polyprenyl-1,4-benzoquinol methylase: ubiE (ECENHK_21185).

Ubiquinone biosynthesis, prokaryotes, chorismate (+ polyprenyl-PP) => ubiquinol (module M00117, complete in this genome):
1. Chorismate <=> 4-Hydroxybenzoate. 4-Hydroxybenzoate + Pyruvate <=> Chorismate (R01302, EC 4.1.3.40). Catalysed by chorismate lyase: ECENHK_01395.
2. 4-Hydroxybenzoate + all-trans-Polyprenyl diphosphate => 4-Hydroxy-3-polyprenylbenzoate. all-trans-Polyprenyl diphosphate + 4-Hydroxybenzoate <=> 4-Hydroxy-3-polyprenylbenzoate + Diphosphate (R05000, EC 2.5.1.39). Catalysed by 4-hydroxybenzoate polyprenyltransferase: ECENHK_01400.
3. 4-Hydroxy-3-polyprenylbenzoate => 2-Polyprenylphenol. 2-Polyprenylphenol + CO2 <=> 4-Hydroxy-3-polyprenylbenzoate (R04985, EC 4.1.1.98). Catalysed by 4-hydroxy-3-polyprenylbenzoate decarboxylase: ECENHK_21145; flavin prenyltransferase: ECENHK_15635, ECENHK_17660.
4. 2-Polyprenylphenol => 2-Polyprenyl-6-hydroxyphenol. 2-Polyprenylphenol + NADPH + H+ + Oxygen <=> 2-Polyprenyl-6-hydroxyphenol + NADP+ + H2O (R08768, EC 1.14.13.240). Catalysed by 2-polyprenylphenol 6-hydroxylase: ECENHK_18325.
5. 2-Polyprenyl-6-hydroxyphenol => 2-Polyprenyl-6-methoxyphenol. 2-Polyprenyl-6-hydroxyphenol + S-Adenosyl-L-methionine <=> 2-Polyprenyl-6-methoxyphenol + S-Adenosyl-L-homocysteine (R08769, EC 2.1.1.222). Catalysed by 2-polyprenyl-6-hydroxyphenyl methylase / 3-demethylubiquinone-9 3-methyltransferase: ECENHK_15290.
6. 2-Polyprenyl-6-methoxyphenol => 2-Methoxy-6-all-trans-polyprenyl-1,4-benzoquinol. 2-Polyprenyl-6-methoxyphenol + Oxygen <=> 2-Methoxy-6-all-trans-polyprenyl-1,4-benzoquinol + H2O (R12658, EC 1.14.13.-). Catalysed by 2-octaprenyl-6-methoxyphenol hydroxylase: ECENHK_18330.
7. 2-Methoxy-6-all-trans-polyprenyl-1,4-benzoquinol => 5-Methoxy-2-methyl-3-(all-trans-polyprenyl)benzene-1,4-diol. S-Adenosyl-L-methionine + 2-Methoxy-6-all-trans-polyprenyl-1,4-benzoquinol <=> S-Adenosyl-L-homocysteine + 5-Methoxy-2-methyl-3-(all-trans-polyprenyl)benzene-1,4-diol (R09737, EC 2.1.1.201). Catalysed by demethylmenaquinone methyltransferase / 2-methoxy-6-polyprenyl-1,4-benzoquinol methylase: ubiE.
8. 5-Methoxy-2-methyl-3-(all-trans-polyprenyl)benzene-1,4-diol => 3-Demethylubiquinol. 5-Methoxy-2-methyl-3-(all-trans-polyprenyl)benzene-1,4-diol + Reduced acceptor + Oxygen <=> 3-Demethylubiquinol + Acceptor + H2O (R12067, EC 1.14.99.60). Catalysed by 3-demethoxyubiquinol 3-hydroxylase: ubiF (ECENHK_06425).
9. 3-Demethylubiquinol => Ubiquinol. S-Adenosyl-L-methionine + 3-Demethylubiquinol <=> S-Adenosyl-L-homocysteine + Ubiquinol (R12657, EC 2.1.1.64). Catalysed by 2-polyprenyl-6-hydroxyphenyl methylase / 3-demethylubiquinone-9 3-methyltransferase: ECENHK_15290.

Ubiquinone biosynthesis, O2-independent, prokaryotes, chorismate (+ polyprenyl-PP) => ubiquinol (module M00989, complete in this genome):
1. Chorismate <=> 4-Hydroxybenzoate. Reaction R01302 (ECENHK_01395), as in step 1 of module M00117.
2. 4-Hydroxybenzoate + all-trans-Polyprenyl diphosphate => 4-Hydroxy-3-polyprenylbenzoate. Reaction R05000 (ECENHK_01400), as in step 2 of module M00117.
3. 4-Hydroxy-3-polyprenylbenzoate => 2-Polyprenylphenol. Reaction R04985 (ECENHK_21145, ECENHK_15635, ECENHK_17660), as in step 3 of module M00117.
4. 2-Polyprenylphenol => 2-Polyprenyl-6-hydroxyphenol. 2-Polyprenylphenol + Prephenate + Acceptor <=> 2-Polyprenyl-6-hydroxyphenol + Phenylpyruvate + CO2 + Reduced acceptor (R13439, EC 1.97.1.15). Catalysed by 2-(all-trans-polyprenyl)phenol 6-hydroxylase (prephenate) UbiU: ECENHK_19515; 2-(all-trans-polyprenyl)phenol 6-hydroxylase (prephenate) UbiV: ECENHK_19520.
5. 2-Polyprenyl-6-hydroxyphenol => 2-Polyprenyl-6-methoxyphenol. Reaction R08769 (ECENHK_15290), as in step 5 of module M00117.
6. 2-Polyprenyl-6-methoxyphenol => 2-Methoxy-6-all-trans-polyprenyl-1,4-benzoquinol. 2-Polyprenyl-6-methoxyphenol + Prephenate + Acceptor <=> 2-Methoxy-6-all-trans-polyprenyl-1,4-benzoquinol + Phenylpyruvate + CO2 + Reduced acceptor (R13440, EC 1.97.1.15). Catalysed by 2-(all-trans-polyprenyl)phenol 6-hydroxylase (prephenate) UbiU: ECENHK_19515; 2-(all-trans-polyprenyl)phenol 6-hydroxylase (prephenate) UbiV: ECENHK_19520.
7. 2-Methoxy-6-all-trans-polyprenyl-1,4-benzoquinol => 5-Methoxy-2-methyl-3-(all-trans-polyprenyl)benzene-1,4-diol. Reaction R09737 (ubiE), as in step 7 of module M00117.
8. 5-Methoxy-2-methyl-3-(all-trans-polyprenyl)benzene-1,4-diol => 3-Demethylubiquinol. 5-Methoxy-2-methyl-3-(all-trans-polyprenyl)benzene-1,4-diol + Prephenate + Acceptor <=> 3-Demethylubiquinol + Phenylpyruvate + CO2 + Reduced acceptor (R13441, EC 1.97.1.15). Catalysed by 2-(all-trans-polyprenyl)phenol 6-hydroxylase (prephenate) UbiU: ECENHK_19515; 2-(all-trans-polyprenyl)phenol 6-hydroxylase (prephenate) UbiV: ECENHK_19520.
9. 3-Demethylubiquinol => Ubiquinol. Reaction R12657 (ECENHK_15290), as in step 9 of module M00117.

Further reactions:
- Phylloquinone => Phylloquinol. Phylloquinone + NADH + H+ <=> Phylloquinol + NAD+ (R03816, EC 1.6.5.2). Catalysed by NAD(P)H dehydrogenase (quinone): ECENHK_10475; NAD(P)H dehydrogenase (quinone): ECENHK_08120; NAD(P)H dehydrogenase (quinone): ECENHK_02245.
- Links 2-Polyprenyl-3-methyl-6-methoxy-1,4-benzoquinone and 2-Polyprenyl-3-methyl-5-hydroxy-6-methoxy-1,4-benzoquinone. 2-Polyprenyl-3-methyl-6-methoxy-1,4-benzoquinone + Reduced acceptor + Oxygen <=> 2-Polyprenyl-3-methyl-5-hydroxy-6-methoxy-1,4-benzoquinone + Acceptor + H2O (R08775, EC 1.14.13.-). Catalysed by 3-demethoxyubiquinol 3-hydroxylase: ubiF.
- Menaquinone => Menaquinol. Menaquinone + H+ + NADH <=> Menaquinol + NAD+ (R02964, EC 1.6.5.2). Catalysed by NAD(P)H dehydrogenase (quinone): ECENHK_10475; NAD(P)H dehydrogenase (quinone): ECENHK_08120; NAD(P)H dehydrogenase (quinone): ECENHK_02245.
- 2-Polyprenyl-6-methoxyphenol + Oxygen <=> 2-Polyprenyl-6-methoxy-1,4-benzoquinone + H2O (R08773, EC 1.14.13.-). Catalysed by 2-octaprenyl-6-methoxyphenol hydroxylase: ECENHK_18330.
- 2-Polyprenyl-6-methoxy-1,4-benzoquinone + S-Adenosyl-L-methionine <=> 2-Polyprenyl-3-methyl-6-methoxy-1,4-benzoquinone + S-Adenosyl-L-homocysteine (R08774). Catalysed by demethylmenaquinone methyltransferase / 2-methoxy-6-polyprenyl-1,4-benzoquinol methylase: ubiE.

Other genes on the map:
- ECENHK_19510: 2-(all-trans-polyprenyl)phenol 6-hydroxylase (prephenate) accessory factor UbiT [K24843]

Compounds on the reference map, across all species:
L-Tyrosine; 4-Hydroxybenzoate; p-Coumaroyl-CoA; Chorismate; Geranyl diphosphate; Geranylgeranyl diphosphate; Ubiquinol; Ubiquinone; trans-Cinnamate; Homogentisate; 4-Coumarate; Menaquinone; Isochorismate; 3-(4-Hydroxyphenyl)pyruvate; Phylloquinone; alpha-Tocopherol; gamma-Tocopherol; 2-Succinylbenzoate; 4-Hydroxybenzoyl-CoA; 2-Succinylbenzoyl-CoA; Phylloquinol; 1,4-Dihydroxy-2-naphthoate; (R)-3-(4-Hydroxyphenyl)lactate; 4-(beta-D-Glucosyloxy)benzoate; all-trans-Nonaprenyl diphosphate; Phytyl diphosphate; 2-Polyprenylphenol; (1R,6R)-6-Hydroxy-2-succinylcyclohexa-2,4-diene-1-carboxylate; Menaquinol; all-trans-Polyprenyl diphosphate; 4-Hydroxy-3-polyprenylbenzoate; Vitamin K1 epoxide; Spirodilactone; Geranylhydroquinone; 2-Phytyl-1,4-naphthoquinone; delta-Tocopherol; beta-Tocopherol; alpha-Tocotrienol; beta-Tocotrienol; gamma-Tocotrienol; delta-Tocotrienol; 1,4-Dihydroxy-2-naphthoyl-CoA; 2-Methyl-6-phytylquinol; 2,3-Dimethyl-5-phytylquinol; 2-Succinyl-5-enolpyruvyl-6-hydroxy-3-cyclohexene-1-carboxylate; Plastoquinol-9; Futalosine; Dehypoxanthine futalosine; Cyclic dehypoxanthine futalosine; 1,4-Dihydroxy-6-naphthoate; Shikonin; 2-Polyprenyl-6-hydroxyphenol; 2-Polyprenyl-6-methoxyphenol; 3,4-Dihydroxy-5-polyprenylbenzoate; 3-Methoxy-4-hydroxy-5-polyprenylbenzoate; 2-Polyprenyl-3-methyl-6-methoxy-1,4-benzoquinone; 2-Polyprenyl-3-methyl-5-hydroxy-6-methoxy-1,4-benzoquinone; 2-Methyl-6-solanyl-1,4-benzoquinol; Geranyl-hydroxybenzoate; 3''-Hydroxy-geranylhydroquinone; Deoxyshikonin; Dihydroechinofuran; Dihydroshikonofuran; Demethylmenaquinol; 2-Methoxy-6-all-trans-polyprenyl-1,4-benzoquinol; 5-Methoxy-2-methyl-3-(all-trans-polyprenyl)benzene-1,4-diol; 2,3-Epoxymenaquinone; 6-Geranylgeranyl-2-methylbenzene-1,4-diol; 6-Geranylgeranyl-2,3-dimethylbenzene-1,4-diol; 3-[(1-Carboxyvinyl)oxy]benzoate; 6-Amino-6-deoxyfutalosine; Demethylphylloquinol; 3-Demethylubiquinol; 2-Carboxy-1,4-naphthoquinone

Modules complete in this genome:
- Menaquinone biosynthesis, chorismate (+ polyprenyl-PP) => menaquinol (M00116)
- Ubiquinone biosynthesis, prokaryotes, chorismate (+ polyprenyl-PP) => ubiquinol (M00117)
- Ubiquinone biosynthesis, O2-independent, prokaryotes, chorismate (+ polyprenyl-PP) => ubiquinol (M00989)

Related pathways:
- Oxidative phosphorylation; Phenylalanine, tyrosine and tryptophan biosynthesis; Terpenoid backbone biosynthesis
